Methylglyoxal degradation in Fonsecaea nubica

Class: Secondary metabolite metabolism. Proteins placed by automatic annotation (unreviewed entries).

Sub-pathway: (R)-lactate from methylglyoxal
Step 2 of 2: hydroxyacylglutathione hydrolase (EC 3.1.2.6). Genes: AYO20_03131 (A0A178D8D7)
  an S-(2-hydroxyacyl)glutathione + H2O = a 2-hydroxy carboxylate + glutathione + H(+) [RHEA:21864]

Not placed at a step:
Other members. Genes: AYO20_02181 (A0A178DA98)
